Ribosome 50S subunit in Tropheryma whipplei Twist

Genome GCF_000007485.1 (Actinomycetota); 33 of 33 orthologous groups present.

- RplA, Ribosomal protein L1 (COG0081): TWT_RS04000 (WP_011096667.1, 227 aa)
- RplB, Ribosomal protein L2 (COG0090): TWT_RS03115 (WP_011096168.1, 277 aa)
- RplC, Ribosomal protein L3 (COG0087): TWT_RS03130 (WP_011096165.1, 210 aa)
- RplD, Ribosomal protein L4 (COG0088): TWT_RS03125 (WP_011102640.1, 248 aa)
- RplE, Ribosomal protein L5 (COG0094): TWT_RS03070 (WP_011096177.1, 183 aa)
- RplF, Ribosomal protein L6P/L9E (COG0097): TWT_RS03060 (WP_011096179.1, 178 aa)
- RplI, Ribosomal protein L9 (COG0359): TWT_RS00610 (WP_011102354.1, 153 aa)
- RplJ, Ribosomal protein L10 (COG0244): TWT_RS03995 (WP_011096666.1, 166 aa)
- RplK, Ribosomal protein L11 (COG0080): TWT_RS04005 (WP_011096668.1, 141 aa)
- RplL, Ribosomal protein L7/L12 (COG0222): TWT_RS03990 (WP_038104345.1, 126 aa)
- RplM, Ribosomal protein L13 (COG0102): TWT_RS00830 (WP_011096114.1, 141 aa)
- RplN, Ribosomal protein L14 (COG0093): TWT_RS03080 (WP_011096175.1, 123 aa)
- RplO, Ribosomal protein L15 (COG0200): TWT_RS03040 (WP_038105992.1, 147 aa)
- RplP, Ribosomal protein L16/L10AE (COG0197): TWT_RS03095 (WP_033799991.1, 142 aa)
- RplQ, Ribosomal protein L17 (COG0203): TWT_RS03000 (WP_011102634.1, 179 aa)
- RplR, Ribosomal protein L18 (COG0256): TWT_RS03055 (WP_011096180.1, 119 aa)
- RplS, Ribosomal protein L19 (COG0335): TWT_RS02615 (WP_011096262.1, 115 aa)
- RplT, Ribosomal protein L20 (COG0292): TWT_RS00955 (WP_011102397.1, 136 aa)
- RplU, Ribosomal protein L21 (COG0261): TWT_RS02700 (WP_011102595.1, 104 aa)
- RplV, Ribosomal protein L22 (COG0091): TWT_RS03105 (WP_011096170.1, 119 aa)
- RplW, Ribosomal protein L23 (COG0089): TWT_RS03120 (WP_011096167.1, 103 aa)
- RplX, Ribosomal protein L24 (COG0198): TWT_RS03075 (WP_011096176.1, 113 aa)
- RplY, Ribosomal protein L25 (general stress protein Ctc) (COG1825): TWT_RS03720 (WP_237696841.1, 208 aa)
- RpmA, Ribosomal protein L27 (COG0211): TWT_RS02695 (WP_011102594.1, 82 aa)
- RpmB, Ribosomal protein L28 (COG0227): TWT_RS00660 (WP_011096086.1, 78 aa)
- RpmC, Ribosomal protein L29 (COG0255): TWT_RS03090 (WP_038104132.1, 80 aa)
- RpmD, Ribosomal protein L30/L7E (COG1841): TWT_RS03045 (WP_038104126.1, 60 aa)
- RpmE, Ribosomal protein L31 (COG0254): TWT_RS01845 (WP_011096406.1, 83 aa)
- RpmF, Ribosomal protein L32 (COG0333): TWT_RS03175 (WP_011096156.1, 65 aa)
- RpmG, Ribosomal protein L33 (COG0267): TWT_RS00665 (WP_011096087.1, 56 aa)
- RpmH, Ribosomal protein L34 (COG0230): TWT_RS04745 (WP_080502122.1, 45 aa)
- RpmI, Ribosomal protein L35 (COG0291): TWT_RS00950 (WP_011096552.1, 64 aa)
- RpmJ, Ribosomal protein L36 (COG0257): TWT_RS04640 (WP_080502118.1, 37 aa)
